A KEGG organism pathway
Organism: Pseudofrankia inefficax (Prokaryotes > Bacteria > Actinomycetota > Pseudofrankia)
The steps and any description are KEGG's general ones. This genome's genes are matched to them by orthology.

## Reactions
  Dolichyl phosphate D-mannose + [Protein]-L-serine => (Man)1 (Ser/Thr)1. Dolichyl phosphate D-mannose + [Protein]-L-serine <=> Dolichyl phosphate + G13027 (R07620, EC 2.4.1.109). Catalysed by dolichyl-phosphate-mannose-protein mannosyltransferase: FraEuI1c_0616, FraEuI1c_0617.

The pathway described above: Mannose type O-glycan biosynthesis - Pseudofrankia inefficax
KEGG pathway fri00515
Class: Metabolism > Glycan biosynthesis and metabolism

Biosynthesis of mammalian O-mannosyl glycans is initiated by the transfer of mannose from mannose-P-Dol to serine or threonine residue, followed by extensions with N-acetylglucosamine (GlcNAc) and galactose (Gal) to generate core M1, M2 and M3 glycans. Core M1 and M2 glycans can then be further attached by fucose residues, sialic acid terminals and sulfatded glucuroinc acid terminals. Core M3 glycan is involved in the synthesis of alpha-dystroglycan, a heavily glycosylated protein found in muscle and brain tissues. Core M3 glycan contains a tandem repeat of ribitol 5-phosphate (Rbo5P) and -alpha3-GlcA-beta3-Xyl- repeating structures. Defects of genes encoding core glycans and modified core M3 glycans are associated with various congenital diseases, such as muscular dystrophies caused by reduced O-mannosylation of alpha-dystroglycan in skeletal muscles.
